Organism: Geodermatophilus saharensis. Proteins placed by automatic annotation (unreviewed entries).

Sub-pathway: menaquinol from 1,4-dihydroxy-2-naphthoate
Step 1 of 2: 1,4-dihydroxy-2-naphthoate polyprenyltransferase (EC 2.5.1.74). Genes: menA (SAMN04488107_0203, A0A238ZNV7)
  an all-trans-polyprenyl diphosphate + 1,4-dihydroxy-2-naphthoate + H(+) = a 2-demethylmenaquinol + CO2 + diphosphate [RHEA:26478]
Step 2 of 2: demethylmenaquinone methyltransferase (EC 2.1.1.163). Genes: menG (SAMN04488107_0211, A0A238ZND4)
  a 2-demethylmenaquinol + S-adenosyl-L-methionine = a menaquinol + S-adenosyl-L-homocysteine + H(+) [RHEA:42640]

Not placed at a step:
Member: o-succinylbenzoate synthase (EC 4.2.1.113). Genes: menC (SAMN04488107_0205, A0A238ZNB4)
  (1R,6R)-6-hydroxy-2-succinyl-cyclohexa-2,4-diene-1-carboxylate = 2-succinylbenzoate + H2O [RHEA:10196]
Member: 2-succinyl-5-enolpyruvyl-6-hydroxy-3-cyclohexene-1-carboxylic-acid synthase (EC 2.2.1.9). Genes: menD (SAMN04488107_0206, A0A238ZP00)
  isochorismate + 2-oxoglutarate + H(+) = 5-enolpyruvoyl-6-hydroxy-2-succinyl-cyclohex-3-ene-1-carboxylate + CO2 [RHEA:25593]
Member: 1,4-dihydroxy-2-naphthoyl-CoA synthase (EC 4.1.3.36). Genes: menB (SAMN04488107_4210, A0A239I7F5)
  2-succinylbenzoyl-CoA + H(+) = 1,4-dihydroxy-2-naphthoyl-CoA + H2O [RHEA:26562]

Pathway: menaquinone biosynthesis (quinol/quinone metabolism) in Geodermatophilus saharensis.
